Organism: Lachnobacterium bovis. Proteins placed by automatic annotation (unreviewed entries).

Sub-pathway: ppGpp from GTP
Step 1 of 2: GTP diphosphokinase (EC 2.7.6.5). Genes: SAMN02910429_01670 (A0A1H9TJP4)
  GTP + ATP = guanosine 3'-diphosphate 5'-triphosphate + AMP [RHEA:22088]

Not placed at a step:
Other members. Genes: SAMN02910429_01642 (A0A1H9TIG0), SAMN02910429_02018 (A0A1H9UBA7), SAMN02910429_02222 (A0A1H9UQY9)

Pathway: ppGpp biosynthesis (purine metabolism) in Lachnobacterium bovis.
